Organism: Panicum virgatum
Source: SwitchgrassCyc enzyme list, placed on PMN pathways by enzyme name (computationally predicted pathway/genome database)

Steps:
1. L-phenylalanine => trans-cinnamate + ammonium (EC 4.3.1.25, 4.3.1.24)
   enzyme: phenylalanine ammonia-lyase, encoded by Pavir.7KG237800, Pavir.7KG238255, Pavir.4KG229700, Pavir.1NG356400, Pavir.1NG356800, Pavir.1NG361819, Pavir.1NG356200, Pavir.1NG356700, Pavir.1KG386500, Pavir.1KG386300, Pavir.7NG355500, Pavir.7NG355800
2. H+ + trans-cinnamate + dioxygen + NADPH => H2O + NADP+ + 4-coumarate (EC 1.14.13.11)
   enzyme: cinnamate 4-hydroxylase, encoded by Pavir.1NG242438, Pavir.5NG545500, Pavir.3NG157302, Pavir.3KG265800, Pavir.J259601, Pavir.1KG264800, Pavir.5KG602000
3. 4-coumarate + coenzyme A + ATP => (E)-4-coumaroyl-CoA + AMP + diphosphate (EC 6.2.1.12)
   enzyme: 4-coumarate--CoA ligase, encoded by Pavir.8KG156500, Pavir.4KG362700, Pavir.6NG238906, Pavir.6NG246503, Pavir.6NG224100, Pavir.1NG438200, Pavir.9KG593100, Pavir.9KG121300, Pavir.9KG570800, Pavir.6KG173300, Pavir.6KG285300, Pavir.6KG154400, Pavir.1KG461400, Pavir.4NG264800, Pavir.9NG231900, Pavir.9NG744300, Pavir.9NG758977
4. (R+)-3-(4-hydroxyphenyl)lactate + (E)-4-coumaroyl-CoA => 4-coumaroyl-4'-hydroxyphenyllactate + coenzyme A (EC 2.3.1.-)
   no enzyme is linked to this step in the database
5. 4-coumaroyl-4'-hydroxyphenyllactate + a reduced [NADPH-hemoprotein reductase] + dioxygen => 4-coumaroyl-3',4'-dihydroxyphenyllactate + an oxidized [NADPH-hemoprotein reductase] + H2O (EC 1.14.14.-)
   no enzyme is linked to this step in the database
6. 4-coumaroyl-3',4'-dihydroxyphenyllactate + a reduced [NADPH-hemoprotein reductase] + dioxygen => rosmarinate + an oxidized [NADPH-hemoprotein reductase] + H2O (EC 1.14.14.-)
   no enzyme is linked to this step in the database
7. 4-coumaroyl-4'-hydroxyphenyllactate + a reduced [NADPH-hemoprotein reductase] + dioxygen => caffeoyl-4'-hydroxyphenyllactate + an oxidized [NADPH-hemoprotein reductase] + H2O (EC 1.14.14.-)
   no enzyme is linked to this step in the database
   follows step 4
8. caffeoyl-4'-hydroxyphenyllactate + a reduced [NADPH-hemoprotein reductase] + dioxygen => rosmarinate + an oxidized [NADPH-hemoprotein reductase] + H2O (EC 1.14.14.-)
   no enzyme is linked to this step in the database
9. L-tyrosine + 2-oxoglutarate <=> 3-(4-hydroxyphenyl)pyruvate + L-glutamate (EC 2.6.1.1, 2.6.1.57, 2.6.1.5, 2.6.1.27)
   enzyme: tyrosine aminotransferase, encoded by Pavir.4KG236520, Pavir.6NG071200, Pavir.1NG198000, Pavir.5NG059900, Pavir.1KG275305, Pavir.1KG275400, Pavir.5KG065300, Pavir.5KG407014, Pavir.4NG023200
10. 3-(4-hydroxyphenyl)pyruvate + NAD(P)H + H+ => (R+)-3-(4-hydroxyphenyl)lactate + NAD(P)+ (EC 1.1.1.237)
   enzyme: (R+)-3-(4-hydroxyphenyl)lactate:NADP+ oxidoreductase, encoded by Pavir.9KG266200, Pavir.5KG010524, Pavir.5KG010412, Pavir.9NG378200

Genes (49): Pavir.7KG237800, Pavir.7KG238255, Pavir.4KG229700, Pavir.1NG356400, Pavir.1NG356800, Pavir.1NG361819, Pavir.1NG356200, Pavir.1NG356700, Pavir.1KG386500, Pavir.1KG386300, Pavir.7NG355500, Pavir.7NG355800, Pavir.1NG242438, Pavir.5NG545500, Pavir.3NG157302, Pavir.3KG265800, Pavir.J259601, Pavir.1KG264800, Pavir.5KG602000, Pavir.8KG156500, Pavir.4KG362700, Pavir.6NG238906, Pavir.6NG246503, Pavir.6NG224100, Pavir.1NG438200, Pavir.9KG593100, Pavir.9KG121300, Pavir.9KG570800, Pavir.6KG173300, Pavir.6KG285300, Pavir.6KG154400, Pavir.1KG461400, Pavir.4NG264800, Pavir.9NG231900, Pavir.9NG744300, Pavir.9NG758977, Pavir.4KG236520, Pavir.6NG071200, Pavir.1NG198000, Pavir.5NG059900, Pavir.1KG275305, Pavir.1KG275400, Pavir.5KG065300, Pavir.5KG407014, Pavir.4NG023200, Pavir.9KG266200, Pavir.5KG010524, Pavir.5KG010412, Pavir.9NG378200

Pathway name: rosmarinic acid biosynthesis I

Identifier: PWY-5048
Pathway class: Rosmarinate Biosynthesis
Part of: superpathway of rosmarinic acid biosynthesis
Linked pathways: L-tyrosine -> rosmarinic acid biosynthesis II -> L-tyrosine biosynthesis II
Expected taxonomic range: Tracheophyta
Expected taxonomic range: Tracheophyta
References: PMID 12482446, 12721853, 16133208, 11943155, 5484678, 15284489

Summary (from the reference record of this pathway):
General background: Rosmarinic acid (RA) is an ester of caffeic acid and 3,4-dihydrophenyllactic acid and is widely spread in species of the Lamiaceae and Boraginaceae [PMID 12482446] but also occurs in lower plants such as ferns and hornworts [PMID 12721853]. Beside rosmarinic acid its 3'-O-β-glucoside (rosmarinic acid 3'-O-β-glucoside) has been identified in the hornwort Anthoceros agrestis [PMID 16133208] accumulating up to 1% of the cell dry weight. Other rosmarinic acid derivatives of biological importance are lithospermic acid, a conjugate of rosmarinic acid and caffeic acid, and lithospermic acid B a dimer of rosmarinic acid [PMID 12482446]. The biosynthesis of rosmarinic acid has been extensively studied for two reasons. Rosmarinic acid has been shown to be a useful compound with regard to medicine virtue and as food additive. In addition, RA is considered as a preformed, constitutively accumulated compound involved in the defense against microbes. The other reason was the challenge to unravel the interesting biosynthesis consisting of two parallel biosynthetic pathways that have to be regulated in a coordinated manner [PMID 11943155]. About the pathway: The first report about the biosynthetic route of rosmarinic acid was published in 1970 [PMID 5484678] demonstrating the involvement of two aromatic amino acids, L-tyrosine and L-phenylalanine in the biogenesis of rosmarinate. Since then the entire pathway has been elucidated, mostly in Coleus blumei (syn. Solenostemon scutellarioides - Lamiaceae family) including most of the involved enzymatic steps. Coumaroyl-CoA is one of the essential components being used for the assembly of rosmarinic acid. It is derived from L-phenylalanine in three well characterized enzymatic steps in plants catalyzed by L-phenylalanine-ammonia-lyase (PAL), cinnamic acid 4-hydroxylase (C4H) and 4-coumaric acid-CoA ligase (4CL) (compare phenylpropanoid biosynthesis, initial reactions). Some of those enzymes have been purified from lower plants like hornworts as well [PMID 12721853] indicating that the general biosynthetic route of rosmarinic acid seems to be identical in higher and lower plants. The other metabolic branch contributing to the biosynthesis of RA originates from L-tyrosine resulting in the formation of 4-hydroxyphenyllactate (4HPL). The two moieties of the parallel pathways are connected by rosmarinic acid synthase (RAS) catalyzing a transesterification reaction. The RAS accepted caffeoyl-CoA and 3,4-dihydroxyphenyllactic acid (DHPL) resulting in the formation of rosmarinic acid. It should be noted that only the R(+)-stereoisomer of 3,4-dihydroxyphenyllactic acid is accepted by the RAS. On the other side 4-coumaroyl-CoA and either DHPL or its monohydroxylated isomer, 4-hydroxyphenyllactic acid (pHPL) was converted to their corresponding coumaroyl-hydroxyphenyllactates. The enzymatic capability of RAS and the precedent enzyme hydroxypuruvate reductase [PMID 15284489] to accept different substrates (mono- or dihydroxylated forms of phenyllactates/phenylacetates) prompted the proposition for a potential second biosynthetic route for RA (rosmarinic acid biosynthesis II). The last steps in this pathway are catalyzed by two cytochrome P450 dependent monooxygenases introducing hydroxyl groups to the 3- and 3'-position of 4-coumaroyl-4'-hydroxyphenyllactate [PMID 11943155]. Whereas the 3-hydroxylation of this hydroxycinnamic acid ester has been established the 3'-hydroxylation has yet to be fully characterized.
